A KEGG organism pathway
Organism: Halotalea alkalilenta (Prokaryotes > Bacteria > other Gammaproteobacteria > Halotalea)
Projected from a reference pathway through KEGG orthologs, so not all of it need apply to this organism.
Only part of this genome's gene assignments is listed here.

Interactions and regulation (reference wiring, genes placed by orthology):
- A5892_02465 [iscS]/A5892_17330 [iscS] activates sseA group (sseA, A5892_01610 [TST], A5892_07600 [TST], A5892_11230 [TST]).
- A5892_02465 [iscS]/A5892_17330 [iscS] activates A5892_14225 [tusA]/A5892_16135 [tusA].
- A5892_02465 [iscS]/A5892_17330 [iscS] activates A5892_08365 [moeB].
- A5892_12195 [tusE] activates mnmA by binding.

Genes:
- mnmA (A5892_15415): tRNA 2-thiouridine(34) synthase MnmA [K00566; EC 2.8.1.13]
- A5892_01610: hypothetical protein [K01011; EC 2.8.1.1, 2.8.1.2]
- A5892_07600: thiosulfate sulfurtransferase [K01011; EC 2.8.1.1, 2.8.1.2]
- A5892_11230: thiosulfate sulfurtransferase [K01011; EC 2.8.1.1, 2.8.1.2]
- sseA (A5892_13155): 3-mercaptopyruvate sulfurtransferase [K01011; EC 2.8.1.1, 2.8.1.2]
- A5892_09415: molybdenum cofactor biosynthesis protein MoaE [K03635; EC 2.8.1.12]
- A5892_09410: GTP cyclohydrolase [K03637; EC 4.6.1.17]
- A5892_12180: molybdenum cofactor biosynthesis protein [K03638; EC 2.7.7.75]
- A5892_09420: cyclic pyranopterin phosphate synthase [K03639; EC 4.1.99.22]
- A5892_14225: tRNA 2-thiouridine(34) synthase TusA [K04085; EC 2.8.1.-]
- A5892_16135: hypothetical protein [K04085; EC 2.8.1.-]
- A5892_02465: cysteine desulfurase [K04487; EC 2.8.1.7]
- A5892_17330: cysteine desulfurase IscS [K04487; EC 2.8.1.7]
- A5892_12195: sulfur relay protein TusE [K11179; EC 2.8.1.-]
- A5892_08365: molybdopterin-synthase adenylyltransferase MoeB [K21029; EC 2.7.7.80]

This pathway is Sulfur relay system - Halotalea alkalilenta.
KEGG pathway haa04122
Class: Genetic Information Processing > Folding, sorting and degradation
